L-proline biosynthesis in Modestobacter muralis

Class: Amino-acid biosynthesis. Proteins placed by automatic annotation (unreviewed entries).

Sub-pathway: L-proline from L-glutamate 5-semialdehyde
Step 1 of 1: pyrroline-5-carboxylate reductase (EC 1.5.1.2). Genes: proC (GCU67_03615, A0A6P0H5P8)
  L-proline + NAD(+) = (S)-1-pyrroline-5-carboxylate + NADH + 2 H(+) [RHEA:14105]
  L-proline + NADP(+) = (S)-1-pyrroline-5-carboxylate + NADPH + 2 H(+) [RHEA:14109]
